EMBL GEMs Methyloceanibacter marginalis R 67177: Lipopolysaccharide Biosynthesis / Recycling
Organism: Methyloceanibacter marginalis R 67177
20 reactions and 11 genes.
The model file names no subsystems; reactions are grouped by the subsystem or pathway that their identifiers have in BiGG, VMH, KEGG or MetaCyc, so a group may be only a fragment of its pathway.

1. 3-deoxy -D-manno-octulosonic -acid 8-phosphate synthase, EC 2.5.1.55
   D-Arabinose 5-phosphate + H2O + Phosphoenolpyruvate → 3-Deoxy-D-manno-octulosonate 8-phosphate + Phosphate  (cytosol)
   Genes: WP_069624924.1

2. 3-deoxy-manno-octulosonate-8-phosphatase, EC 3.1.3.45
   H2O + 3-Deoxy-D-manno-octulosonate 8-phosphate → 3-Deoxy-D-manno-2-octulosonate + Phosphate  (cytosol)

3. 3-deoxy-manno-octulosonate cytidylyltransferase, EC 2.7.7.38
   CTP + 3-Deoxy-D-manno-2-octulosonate → CMP-3-deoxy-D-manno-octulosonate + Diphosphate  (cytosol)
   Genes: WP_069623321.1

4. 3-deoxy-D-manno-octulosonic acid transferase, EC 2.4.99.12
   CMP-3-deoxy-D-manno-octulosonate + 2,3,2'3'-Tetrakis(beta-hydroxymyristoyl)-D-glucosaminyl-1,6-beta-D-glucosamine 1,4'-bisphosphate → CMP + H+ + KDO-lipid IV(A)  (cytosol)
   Genes: WP_069624029.1

5. 3-deoxy-D-manno-octulosonic acid transferase, EC 2.4.99.13
   CMP-3-deoxy-D-manno-octulosonate + KDO-lipid IV(A) → CMP + H+ + KDO(2)-lipid IV(A)  (cytosol)
   Genes: WP_069624029.1

6. Endotoxin Synthesis (lauroyl transferase), EC 2.3.1.241
   Dodecanoyl-ACP (n-C12:0ACP) + KDO(2)-lipid IV(A) → Acyl carrier protein + KDO(2)-lipid IV(A) with laurate  (cytosol)

7. UDP-N-acetylglucosamine acyltransferase, EC 2.3.1.129
   (R)-3-Hydroxytetradecanoyl-[acyl-carrier protein] + UDP-N-acetyl-D-glucosamine ⇌ Acyl carrier protein + UDP-3-O-(3-hydroxytetradecanoyl)-N-acetylglucosamine  (cytosol)
   Genes: WP_069624612.1 or (WP_069623852.1 and WP_069624612.1)

8. UDP-3-O-acetylglucosamine deacetylase, EC 3.5.1.108
   H2O + UDP-3-O-(3-hydroxytetradecanoyl)-N-acetylglucosamine → Acetate + UDP-3-O-(3-hydroxytetradecanoyl)-D-glucosamine  (cytosol)
   Genes: WP_069625135.1

9. UDP-3-O-(3-hydroxymyristoyl)glucosamine acyltransferase, EC 2.3.1.191
   (R)-3-Hydroxytetradecanoyl-[acyl-carrier protein] + UDP-3-O-(3-hydroxytetradecanoyl)-D-glucosamine → Acyl carrier protein + H+ + UDP-2,3-bis(3-hydroxytetradecanoyl)glucosamine  (cytosol)

10. Lipid A disaccaride synthase, EC 2.4.1.182
   2,3-Bis(3-hydroxytetradecanoyl)-beta-D-glucosaminyl 1-phosphate + UDP-2,3-bis(3-hydroxytetradecanoyl)glucosamine → H+ + Lipid A Disaccharide + UDP  (cytosol)
   Genes: WP_069622987.1

11. Tetraacyldisaccharide 4'kinase, EC 2.7.1.130
   ATP + Lipid A Disaccharide → ADP + H+ + 2,3,2'3'-Tetrakis(beta-hydroxymyristoyl)-D-glucosaminyl-1,6-beta-D-glucosamine 1,4'-bisphosphate  (cytosol)
   Genes: WP_083238227.1

12. UDP-sugar hydrolase, EC 3.6.1.54
   H2O + UDP-2,3-bis(3-hydroxytetradecanoyl)glucosamine → 2 H+ + 2,3-Bis(3-hydroxytetradecanoyl)-beta-D-glucosaminyl 1-phosphate + UMP  (cytosol)
   Genes: WP_069623069.1

13. Endotoxin Synthesis (myristoyl transferase), EC 2.3.1.243
   KDO(2)-lipid IV(A) with laurate + Myristoyl-ACP (n-C14:0ACP) → Acyl carrier protein + KDO(2)-lipid (A)  (cytosol)

14. Lipid A transport via ABC system (periplasm)
   ATP [cytosol] + H2O [cytosol] + KDO(2)-lipid (A) [cytosol] → ADP [cytosol] + H+ [cytosol] + Phosphate [cytosol] + KDO(2)-lipid (A) [periplasm]
   Genes: WP_083238077.1

15. Phosphoethanolamine transferase (c-C16:1)
   KDO(2)-lipid (A) + Phosphatidylethanolamine (dioctadec-11-enoyl, n-C18:1) → 1,2-Diacyl-sn-glycerol (dioctadec-11-enoyl, n-C18:1) + Phosphoethanolamine KDO(2)-lipid (A)  (periplasm)
   Genes: WP_083238303.1

16. Phosphoethanolamine lipid A transport via vector (periplasm to extracellular)
   Phosphoethanolamine KDO(2)-lipid (A) [periplasm] → Phosphoethanolamine KDO(2)-lipid (A) [extracellular space]

17. Galactosyltransferase LPS O antigen biosynthesis
   Undecaprenyl phosphate + UDPgalactose → UMP + Undecaprenyl-diphosphate-galactose  (cytosol)

18. Rhamnosyl transferase LPS O antigen biosynthesis
   DTDP-L-rhamnose + Undecaprenyl-diphosphate-galactose → DTDP + H+ + Undecaprenyl-diphosphate-galactose-rhamnose  (cytosol)

19. Mannosyl transferase LPS O antigen biosynthesis
   GDP-D-mannose + Undecaprenyl-diphosphate-galactose-rhamnose → GDP + H+ + Undecaprenyl-diphosphate-galactose-rhamnose-mannose  (cytosol)

20. Abequosyl transferase LPS O antigen biosynthesis
   Undecaprenyl-diphosphate-galactose-rhamnose-mannose + CDP-abequose → CDP + H+ + Undecaprenyl diphosphate galactose-rhamnose-mannose-abequose  (cytosol)